Butanoate metabolism - Nocardia iowensis
KEGG pathway nie00650
Organism: Nocardia iowensis (Prokaryotes > Bacteria > Actinomycetota > Nocardia)
The steps and any description are KEGG's general ones. This genome's genes are matched to them by orthology.
Class: Metabolism > Carbohydrate metabolism

## Ketone body biosynthesis, acetyl-CoA => acetoacetate/3-hydroxybutyrate/acetone (module M00088, partly present)
1) Acetyl-CoA <=> Acetoacetyl-CoA. 2 Acetyl-CoA <=> CoA + Acetoacetyl-CoA (R00238, EC 2.3.1.9). Catalysed by acetyl-CoA C-acetyltransferase: KV110_03130, KV110_03185, KV110_03205, KV110_01930, KV110_06940, KV110_13370, KV110_13380, KV110_13600, KV110_23000, KV110_32360, KV110_35560, KV110_39685, KV110_39940, KV110_40870.
2) Acetoacetyl-CoA + Acetyl-CoA => (S)-3-Hydroxy-3-methylglutaryl-CoA. (S)-3-Hydroxy-3-methylglutaryl-CoA + CoA <=> Acetyl-CoA + H2O + Acetoacetyl-CoA (R01978, EC 2.3.3.10). Catalysed by hydroxymethylglutaryl-CoA synthase: KV110_32255.
3) (S)-3-Hydroxy-3-methylglutaryl-CoA => Acetoacetate + Acetyl-CoA. (S)-3-Hydroxy-3-methylglutaryl-CoA <=> Acetyl-CoA + Acetoacetate (R01360, EC 4.1.3.4). Catalysed by hydroxymethylglutaryl-CoA lyase: KV110_07880, KV110_34400.
4) Acetoacetate <=> (R)-3-Hydroxybutanoate. (R)-3-Hydroxybutanoate + NAD+ <=> Acetoacetate + NADH + H+ (R01361, EC 1.1.1.30). Catalysed by 3-hydroxybutyrate dehydrogenase: KV110_37135.
5) From the product of step 3: Acetoacetate => Acetone. Reaction R01366. No gene is listed for this step.

## Further reactions
  Succinate semialdehyde => Succinate. Succinate semialdehyde + NAD+ + H2O <=> Succinate + NADH + H+ (R00713, EC 1.2.1.16). Catalysed by succinate-semialdehyde dehydrogenase / glutarate-semialdehyde dehydrogenase: KV110_20620, KV110_21250, KV110_22425, KV110_26505, KV110_26550, KV110_36895.
  Succinate semialdehyde => Succinate. Succinate semialdehyde + NADP+ + H2O <=> Succinate + NADPH + H+ (R00714, EC 1.2.1.16, 1.2.1.79). Catalysed by succinate-semialdehyde dehydrogenase / glutarate-semialdehyde dehydrogenase: KV110_20620, KV110_21250, KV110_22425, KV110_26505, KV110_26550, KV110_36895.
  Acetoacetate => Acetoacetyl-CoA. ATP + Acetoacetate + CoA <=> AMP + Diphosphate + Acetoacetyl-CoA (R01357, EC 6.2.1.16). Catalysed by acetoacetyl-CoA synthetase: KV110_08300, KV110_37170.
  Succinate <=> Fumarate. Quinone + Succinate <=> Hydroquinone + Fumarate (R02164, EC 1.3.5.1). Catalysed by succinate dehydrogenase flavoprotein subunit: sdhA (KV110_06085), KV110_40880; succinate dehydrogenase iron-sulfur subunit: KV110_06080, KV110_40885; succinate dehydrogenase cytochrome b subunit: sdhC (KV110_06095); succinate dehydrogenase membrane anchor subunit: KV110_06090.
  (R)-Malate <=> Pyruvate. (R)-Malate + NAD+ <=> Pyruvate + CO2 + NADH + H+ (R00215, EC 1.1.1.83). Catalysed by tartrate dehydrogenase/decarboxylase / D-malate dehydrogenase: KV110_18275.
  Pyruvate => (S)-2-Acetolactate. (S)-2-Acetolactate + CO2 <=> 2 Pyruvate (R00226, EC 2.2.1.6). Catalysed by acetolactate synthase I/II/III large subunit: KV110_24405, KV110_30845; acetolactate synthase I/III small subunit: ilvN (KV110_30840).
  Pyruvate => Acetyl-CoA. 2 Reduced ferredoxin + Acetyl-CoA + CO2 + 2 H+ <=> 2 Oxidized ferredoxin + Pyruvate + CoA (R01196, EC 1.2.7.11). Catalysed by 2-oxoglutarate/2-oxoacid ferredoxin oxidoreductase subunit alpha: KV110_27760; 2-oxoglutarate/2-oxoacid ferredoxin oxidoreductase subunit beta: KV110_27765.
  Butanal => Butanoyl-CoA. Butanal + CoA + NAD+ <=> Butanoyl-CoA + NADH + H+ (R01172, EC 1.2.1.10). Catalysed by acetaldehyde dehydrogenase: KV110_03005.
  Crotonoyl-CoA <=> (S)-3-Hydroxybutanoyl-CoA. (S)-3-Hydroxybutanoyl-CoA <=> Crotonoyl-CoA + H2O (R03026, EC 4.2.1.17). Catalysed by enoyl-CoA hydratase: KV110_06660, KV110_28500, KV110_31125; 3-hydroxyacyl-CoA dehydrogenase / enoyl-CoA hydratase / 3-hydroxybutyryl-CoA epimerase: KV110_01935.
  (S)-3-Hydroxybutanoyl-CoA <=> Acetoacetyl-CoA. (S)-3-Hydroxybutanoyl-CoA + NAD+ <=> Acetoacetyl-CoA + NADH + H+ (R01975, EC 1.1.1.35). Catalysed by 3-hydroxyacyl-CoA dehydrogenase / enoyl-CoA hydratase / 3-hydroxybutyryl-CoA epimerase: KV110_01935.
  (S)-3-Hydroxybutanoyl-CoA <=> Acetoacetyl-CoA. (S)-3-Hydroxybutanoyl-CoA + NADP+ <=> Acetoacetyl-CoA + NADPH + H+ (R01976, EC 1.1.1.157). Catalysed by 3-hydroxybutyryl-CoA dehydrogenase: KV110_14055, KV110_38365.
  (S)-3-Hydroxybutanoyl-CoA <=> (R)-3-Hydroxybutanoyl-CoA (R03276, EC 5.1.2.3). Catalysed by 3-hydroxyacyl-CoA dehydrogenase / enoyl-CoA hydratase / 3-hydroxybutyryl-CoA epimerase: KV110_01935.
  (R)-3-Hydroxybutanoyl-CoA <=> Poly-beta-hydroxybutyrate. n (R)-3-Hydroxybutanoyl-CoA <=> Poly-beta-hydroxybutyrate + n CoA (R04254, EC 2.3.1.304). Catalysed by poly[(R)-3-hydroxyalkanoate] polymerase subunit PhaC: KV110_33930.
  Maleic acid <=> Fumarate (R01087, EC 5.2.1.1). Catalysed by maleate isomerase: KV110_07775.
